Coenzyme metabolism > molybdenum cofactor biosynthesis > modification > molybdopterin sulfurase (ABA3)
Allium sativum, MapMan bin assignment (PLAZA 5.0)

Identifier: 7.1.4.1
Parent bin: Coenzyme metabolism > molybdenum cofactor biosynthesis > modification

Genes assigned to this bin (1):
- Asa8G01855
